Organism: Bifidobacterium parmae. Proteins placed by automatic annotation (unreviewed entries).

Sub-pathway: D-fructose 6-phosphate from N-acetylneuraminate
Step 5 of 5: glucosamine-6-phosphate deaminase (EC 3.5.99.6). Genes: nagB (Uis4E_0771, A0A2N5J4A9), nagB (Uis4E_0107, A0A2N5J6E1)
  alpha-D-glucosamine 6-phosphate + H2O = beta-D-fructose 6-phosphate + NH4(+) [RHEA:12172]

Pathway: N-acetylneuraminate degradation (amino-sugar metabolism) in Bifidobacterium parmae.
